Tetracycline biosynthesis in Mycobacterium basiliense
Subsystem of 2094119.3 (emmamglass/ProbioticsAndWomensHealth), a genome-scale metabolic model of Mycobacterium basiliense. It holds 4 reactions and 4 genes.
The model file names no subsystems; reactions are grouped by the subsystem or pathway that their identifiers have in BiGG, VMH, KEGG or MetaCyc, so a group may be only a fragment of its pathway.
The model names genes by KEGG entries, such as kau:B6264_18485. These are probably homologs, not this organism's own genes.

- 6-Methylpretetramide + NADPH + O2 + H+ → 4-Hydroxy-6-methylpretetramide + H2O + NADP in the cytosol. 6-methylpretetramide,NADPH:oxygen oxidoreductase (4-hydroxylating) (EC 1.14.-.-, 1.14.13.232), encoded by kau:B6264_18485 or ag:AAZ78329.
- 18-Carbamoyl-3,5,7,9,11,13,15,17-octaoxo-octadecanoyl-[acp] + NADH + H+ ⇌ 18-Carbamoyl-9-hydroxy-3,5,7,11,13,15,17-octaoxo-octadecanoyl-[acp] + NAD in the cytosol. rxn07132 (EC 1.1.1.-), encoded by srw:TUE45_01316.
- Anhydro-7-chlorotetracycline + NADPH + O2 + H+ → 5a,11a-Dehydro-7-chlorotetracycline + H2O + NADP in the cytosol. anhydrochlortetracycline,NADPH:oxygen oxidoreductase (6-hydroxylating) (EC 1.14.13.38), encoded by ag:AAZ78342.
- Anhydrotetracycline + NADPH + O2 + H+ → 12-Dehydrotetracycline + H2O + NADP in the cytosol. anhydrotetracycline,NADPH:oxygen oxidoreductase (6-hydroxylating) (EC 1.14.13.38), encoded by ag:AAZ78342.